A KEGG organism pathway
Organism: Plasmodium coatneyi (Eukaryotes > Protists > Alveolates > Apicomplexans)
The steps and any description are KEGG's general ones. This genome's genes are matched to them by orthology.

## Reactions
* GDP-L-fucose + [Protein]-L-serine <=> GDP + G13052 (R09295, EC 2.4.1.221). Catalysed by peptide-O-fucosyltransferase: PCOAH_00018270.

This pathway is Other types of O-glycan biosynthesis - Plasmodium coatneyi.
KEGG pathway pcot00514
Class: Metabolism > Glycan biosynthesis and metabolism

O-linked glycosylation is the attachment of monosaccharides to the hydroxyl groups of amino acids, mostly serine and threonine, and is found in eukaryotes, archaea and bacteria. O-glycans exhibit diverse types of modifications where the innermost monosaccharide is N-acetylgalactosamine (map00512), mannose in mammals (map00515), and others (this map) including N-acetylglucosamine, fucose, glucose, galactose, mannose in yeast and arabinose in plants.
